KEGG_FKBP12-RAPAMYCIN_COMPLEX-ASSOCIATED_PROTEIN
Populus trichocarpa, PlantGSEA

FKBP12-rapamycin complex-associated protein

Genes (2):
Potri.009G084500 Potri.001G289200
